Organism: Orycteropus afer afer. Proteins placed by automatic annotation (unreviewed entries).

Sub-pathway: pyruvate from L-alanine
Step 1 of 1: alanine transaminase (EC 2.6.1.2). Genes: GPT2 (A0A8B7AC37), GPT (A0A8B7B693)
  L-alanine + 2-oxoglutarate = pyruvate + L-glutamate [RHEA:19453]

Pathway: L-alanine degradation via transaminase pathway (amino-acid degradation) in Orycteropus afer afer.
